A KEGG organism pathway
Organism: Salinivibrio costicola (Prokaryotes > Bacteria > other Gammaproteobacteria > Salinivibrio)
Derived from the reference map by orthology, which does not show that the pathway is active here.

Reactions:
  D-Glucose 1-phosphate <=> D-Glucose 6-phosphate (R08639, EC 5.4.2.2). Catalysed by phosphoglucomutase: pgm (HBA18_04915).
  1D-myo-Inositol 3-phosphate => myo-Inositol. 1D-myo-Inositol 3-phosphate + H2O <=> myo-Inositol + Orthophosphate (R01187, EC 3.1.3.25). Catalysed by myo-inositol-1(or 4)-monophosphatase: suhB (HBA18_10655).

Name of this pathway: Streptomycin biosynthesis - Salinivibrio costicola
KEGG pathway scot00521
Class: Metabolism > Biosynthesis of other secondary metabolites
